A KEGG organism pathway
Organism: Streptomyces tsukubensis (Prokaryotes > Bacteria > Actinomycetota > Streptomyces)
The steps and any description are KEGG's general ones. This genome's genes are matched to them by orthology.
Only part of this genome's gene assignments is listed here.

[Reactions]
- Dolichyl phosphate D-mannose + [Protein]-L-serine <=> Dolichyl phosphate + G13027 (R07620, EC 2.4.1.109). Catalysed by dolichyl-phosphate-mannose-protein mannosyltransferase: B7R87_12025.

Name of this pathway: Other types of O-glycan biosynthesis - Streptomyces tsukubensis
KEGG pathway stsu00514
Class: Metabolism > Glycan biosynthesis and metabolism
